Organism: Phoenix dactylifera

Inferred computationally, by protein orthology, from the curated rice pathway; names of forms and residue numbers follow that pathway's proteins.

Steps, following the curated links (steps without a link are placed after those that make their inputs):

Step 1. Formation of dihydroceramide
Inputs: SPA [endoplasmic reticulum membrane] + LCFA-CoA [cytosol]
Outputs: DHCE [endoplasmic reticulum membrane] + CoA-SH [cytosol]
Enzyme or catalyst: Homologues of SAT [endoplasmic reticulum membrane], sphingosine N-acyltransferase activity (EC 2.3.1.24)
Where:
  SPA = sphinganine
  LCFA-CoA = long-chain fatty acyl-CoA
  DHCE = dihydroceramide
  CoA-SH = coenzyme A(4-)
  Homologues of SAT = any of PDK_30s1043711g001, PDK_30s797211g003, PDK_30s723361g007
Next: step 3, step 2

Step 2. Formation of phytoceramide
Inputs: O2 [cytosol] + DHCE [endoplasmic reticulum membrane] + NADPH [cytosol]
Outputs: phytoceramide [endoplasmic reticulum membrane] + H2O + NADP+ [cytosol]
Enzyme or catalyst: Homologues of FAH [endoplasmic reticulum membrane], fatty acid 2-hydroxylase activity
Where:
  Homologues of FAH = any of PDK_30s867551g004, PDK_30s867551g003, PDK_30s668711g001, PDK_30s1144281g002, PDK_30s897181g003, PDK_30s802821g001, PDK_30s791681g001, PDK_30s668711g005, PDK_30s668711g004

Step 3. Formation of CERA
Inputs: DHCE [endoplasmic reticulum membrane] + O2 [cytosol] + NADPH [cytosol]
Outputs: CERA [endoplasmic reticulum membrane] + H2O + NADP+ [cytosol]
Enzyme or catalyst: Homologues of DES [endoplasmic reticulum membrane], sphingolipid delta-4 desaturase activity (EC 1.14.19.17)
Where:
  CERA = N-acylsphingoid
  Homologues of DES = any of PDK_30s686511g003, PDK_30s988471g002

Step 4. Formation of phosphoethanolamine
Inputs: SPAP
Outputs: HXAL + PETA
Compartment: cytosol
Enzyme or catalyst: Homologues of SGPL1 [endoplasmic reticulum membrane], sphinganine-1-phosphate aldolase activity (EC 4.1.2.27)
Where:
  SPAP = sphinganine 1-phosphate(1-)
  HXAL = hexadecanal
  PETA = O-phosphoethanolamine
  Homologues of SGPL1 = any of PDK_30s802231g002, PDK_30s1142021g002

Step 5. Formation of 3-ketosphinganine
Inputs: L-Ser [cytosol] + PALM-CoA [cytosol]
Outputs: 3-ketosphinganine [endoplasmic reticulum membrane] + CO2 [cytosol] + CoA-SH [cytosol]
Enzyme or catalyst: Homologues of SPT [endoplasmic reticulum membrane], serine C-palmitoyltransferase activity (EC 2.3.1.50)
Where:
  L-Ser = L-serine zwitterion
  PALM-CoA = palmitoyl-CoA(4-)
  3-ketosphinganine = 3-dehydrosphinganine
  Homologues of SPT = any of PDK_30s912121g001, PDK_30s716901g002, PDK_30s915071g001

Participating genes (19): PDK_30s1043711g001, PDK_30s1142021g002, PDK_30s1144281g002, PDK_30s668711g001, PDK_30s668711g004, PDK_30s668711g005, PDK_30s686511g003, PDK_30s716901g002, PDK_30s723361g007, PDK_30s791681g001, PDK_30s797211g003, PDK_30s802231g002, PDK_30s802821g001, PDK_30s867551g003, PDK_30s867551g004, PDK_30s897181g003, PDK_30s912121g001, PDK_30s915071g001, PDK_30s988471g002

Name of the pathway: Sphingolipid metabolism
Plant Reactome R-PDA-1119325; GO: sphingolipid metabolic process (GO:0006665)

Parent pathway: Fatty acid and lipid metabolism